Organism: Winogradskyella ouciana. Proteins placed by automatic annotation (unreviewed entries).

Member: 3-deoxy-8-phosphooctulonate synthase (EC 2.5.1.55). Genes: kdsA (F1003_07380, A0A7K1GC98)
  D-arabinose 5-phosphate + phosphoenolpyruvate + H2O = 3-deoxy-alpha-D-manno-2-octulosonate-8-phosphate + phosphate [RHEA:14053]

Pathway: lipopolysaccharide biosynthesis (bacterial outer membrane biogenesis) in Winogradskyella ouciana.
